Molybdopterin biosynthesis in Coprothermobacter proteolyticus DSM 5265

Genome GCF_000020945.1 (Other_Bacteria); 9 of 12 orthologous groups present.

- MoaA, GTP 3',8-cyclase MoaA (COG2896; EC 4.1.99.22): COPRO5265_RS02650 (WP_012543542.1, 312 aa)
  GTP + AH2 + S-adenosyl-L-methionine = (8S)-3',8-cyclo-7,8-dihydroguanosine 5'-triphosphate + 5'-deoxyadenosine + L-methionine + A + H(+)
- MoaC, Molybdenum cofactor biosynthesis enzyme MoaC (COG0315; EC 4.6.1.17): COPRO5265_RS02660 (WP_012543706.1, 172 aa), COPRO5265_RS02665 (WP_012543750.1, 189 aa)
  (8S)-3',8-cyclo-7,8-dihydroguanosine 5'-triphosphate = cyclic pyranopterin phosphate + diphosphate
- MoaE, Molybdopterin synthase catalytic subunit MoaE (COG0314; EC 2.8.1.12): COPRO5265_RS05305 (WP_143708112.1, 143 aa)
  2 [molybdopterin-synthase sulfur-carrier protein]-C-terminal-Gly-aminoethanethioate + cyclic pyranopterin phosphate + H2O = molybdopterin + 2 [molybdopterin-synthase sulfur-carrier protein]-C-terminal Gly-Gly + 2 H(+)
- MoaD, Molybdopterin synthase sulfur carrier subunit MoaD (COG1977; EC 2.8.1.12): COPRO5265_RS00260 (WP_012544145.1, 96 aa), COPRO5265_RS00595 (WP_158300391.1, 97 aa), COPRO5265_RS05300 (WP_012544050.1, 76 aa), COPRO5265_RS05770 (WP_143708121.1, 86 aa)
  2 [molybdopterin-synthase sulfur-carrier protein]-C-terminal-Gly-aminoethanethioate + cyclic pyranopterin phosphate + H2O = molybdopterin + 2 [molybdopterin-synthase sulfur-carrier protein]-C-terminal Gly-Gly + 2 H(+)
- MobA, Molybdopterin-guanine dinucleotide biosynthesis protein A (COG0746; EC 2.7.7.77): COPRO5265_RS01950 (WP_041735583.1, 199 aa), COPRO5265_RS06080 (WP_012544301.1, 250 aa)
  Mo-molybdopterin + GTP + H(+) = Mo-molybdopterin guanine dinucleotide + diphosphate
- MobB, Molybdopterin-guanine dinucleotide biosynthesis adapter protein (COG1763): COPRO5265_RS00895 (WP_012544700.1, 140 aa)
- ThiF, Molybdopterin biosynthesis adenylyltransferase (COG0476; EC 2.7.7.80): COPRO5265_RS01165 (WP_012543479.1, 253 aa)
  [molybdopterin-synthase sulfur-carrier protein]-C-terminal Gly-Gly + ATP + H(+) = [molybdopterin-synthase sulfur-carrier protein]-C-terminal Gly-Gly-AMP + diphosphate
- MoeA, Molybdopterin Mo-transferase (COG0303; EC 2.10.1.1): COPRO5265_RS02640 (WP_012543960.1, 404 aa), COPRO5265_RS02645 (WP_012544365.1, 614 aa)
  adenylyl-molybdopterin + molybdate = Mo-molybdopterin + AMP + H(+)
- MoaB, Molybdopterin adenylyltransferase MoaB/MogA (COG0521; EC 2.7.7.75): COPRO5265_RS02670 (WP_012543919.1, 164 aa)
  molybdopterin + ATP + H(+) = adenylyl-molybdopterin + diphosphate
Not found in this genome: ModA (COG0725), ModB (COG4149), ModC (COG4148)
